L-lysine biosynthesis via DAP pathway in Paraburkholderia antibiotica

Class: Amino-acid biosynthesis. Proteins placed by automatic annotation (unreviewed entries).

Sub-pathway: (S)-tetrahydrodipicolinate from L-aspartate
Step 1 of 4: aspartate kinase (EC 2.7.2.4). Genes: HHL14_03510 (A0A7X9ZVH2)
  L-aspartate + ATP = 4-phospho-L-aspartate + ADP [RHEA:23776]
Step 2 of 4: aspartate-semialdehyde dehydrogenase (EC 1.2.1.11). Genes: asd (HHL14_12000, A0A7X9ZWY1)
  L-aspartate 4-semialdehyde + phosphate + NADP(+) = 4-phospho-L-aspartate + NADPH + H(+) [RHEA:24284]
Step 3 of 4: 4-hydroxy-tetrahydrodipicolinate synthase (EC 4.3.3.7). Genes: dapA (HHL14_03305, A0A7X9X1T3), dapA (HHL14_04915, A0A7X9X2Q6)
  L-aspartate 4-semialdehyde + pyruvate = (2S,4S)-4-hydroxy-2,3,4,5-tetrahydrodipicolinate + H2O + H(+) [RHEA:34171]
Step 4 of 4: 4-hydroxy-tetrahydrodipicolinate reductase (EC 1.17.1.8). Genes: dapB (HHL14_22810, A0A7X9ZZU6)
  (S)-2,3,4,5-tetrahydrodipicolinate + NAD(+) + H2O = (2S,4S)-4-hydroxy-2,3,4,5-tetrahydrodipicolinate + NADH + H(+) [RHEA:35323]
  (S)-2,3,4,5-tetrahydrodipicolinate + NADP(+) + H2O = (2S,4S)-4-hydroxy-2,3,4,5-tetrahydrodipicolinate + NADPH + H(+) [RHEA:35331]

Sub-pathway: LL-2,6-diaminopimelate from (S)-tetrahydrodipicolinate (succinylase route)
Step 1 of 3: 2,3,4,5-tetrahydropyridine-2,6-dicarboxylate N-succinyltransferase (EC 2.3.1.117). Genes: dapD (HHL14_03825, A0A7X9X253)
  (S)-2,3,4,5-tetrahydrodipicolinate + succinyl-CoA + H2O = (S)-2-succinylamino-6-oxoheptanedioate + CoA [RHEA:17325]
Step 3 of 3: succinyl-diaminopimelate desuccinylase (EC 3.5.1.18). Genes: dapE (HHL14_03815, A0A7X9X1Y2)
  N-succinyl-(2S,6S)-2,6-diaminopimelate + H2O = (2S,6S)-2,6-diaminopimelate + succinate [RHEA:22608]

Sub-pathway: DL-2,6-diaminopimelate from LL-2,6-diaminopimelate
Step 1 of 1: diaminopimelate epimerase (EC 5.1.1.7). Genes: dapF (HHL14_21590, A0A7X9X8J1)
  (2S,6S)-2,6-diaminopimelate = meso-2,6-diaminopimelate [RHEA:15393]

Sub-pathway: L-lysine from DL-2,6-diaminopimelate
Step 1 of 1: diaminopimelate decarboxylase (EC 4.1.1.20). Genes: lysA (HHL14_23375, A0A7X9ZZQ9)
  meso-2,6-diaminopimelate + H(+) = L-lysine + CO2 [RHEA:15101]
